Organism: Danio rerio

Inferred computationally, by protein orthology, from the curated human pathway; names of forms and residue numbers follow that pathway's proteins.

Steps:

(1) PLK1 phosphorylates NUDC
NUDC [nucleoplasm] + 2 ATP [cytosol] -> 2 ADP [cytosol] + phospho-nudc [cytosol]
Enzyme or catalyst: p-T210-PLK1 (plk1) [cytosol], protein serine/threonine kinase activity (EC 2.7.11.-)
Where:
  phospho-nudc: with O-phospho-L-serine at 274, O-phospho-L-serine at 326
  p-T210-PLK1 (plk1): with O-phospho-L-threonine at 210
References, PMID: 24069238, 12679384, 12852857
Follows, from another pathway: PLK1 phosphorylates BORA

Members (2): nudc, plk1

These steps make up the pathway: EML4 and NUDC in mitotic spindle formation
Reactome R-DRE-9648025; GO: mitotic spindle organization (GO:0007052)

Part of: Mitotic Prometaphase

References, PMID: 25789526, 17625570, 17196341, 16890222, 31409757, 25740311